Carbohydrate metabolism > starch metabolism > degradation > dephosphorylation > phosphoglucan phosphatase (SEX4)
Zea mays, MapMan bin assignment (PLAZA 5.0)

Identifier: 3.2.3.2.1
Parent bin: Carbohydrate metabolism > starch metabolism > degradation > dephosphorylation

Genes assigned to this bin (1):
- LOC100216768 (uncharacterized LOC100216768)
